L-rhamnose degradation in Oceanobacillus halophilus

Class: Carbohydrate degradation. Proteins placed by automatic annotation (unreviewed entries).

Sub-pathway: glycerone phosphate from L-rhamnose
Step 1 of 3: L-rhamnose isomerase (EC 5.3.1.14). Genes: rhaA (D8M06_12610, A0A494ZZT2)
  L-rhamnopyranose = L-rhamnulose [RHEA:23160]
Step 2 of 3: rhamnulokinase (EC 2.7.1.5). Genes: rhaB (D8M06_12615, A0A494ZZW8)
  L-rhamnulose + ATP = L-rhamnulose 1-phosphate + ADP + H(+) [RHEA:20117]
Step 3 of 3: rhamnulose-1-phosphate aldolase (EC 4.1.2.19). Genes: rhaD (D8M06_12605, A0A495A0A5)
  L-rhamnulose 1-phosphate = (S)-lactaldehyde + dihydroxyacetone phosphate [RHEA:19689]
